Fatty acid biosynthesis - Thermogutta terrifontis
KEGG pathway ttf00061
Organism: Thermogutta terrifontis (Prokaryotes > Bacteria > Planctomycetota > Thermogutta)
The steps and any description are KEGG's general ones. This genome's genes are matched to them by orthology.
Class: Metabolism > Lipid metabolism

## Fatty acid biosynthesis, elongation (module M00083, complete in this genome)
(1) Acetyl-[acyl-carrier protein] + Malonyl-[acyl-carrier protein] => Acetoacetyl-[acp]. Acetyl-[acyl-carrier protein] + Malonyl-[acyl-carrier protein] <=> Acetoacetyl-[acp] + CO2 + Acyl-carrier protein (R04355, EC 2.3.1.179). Catalysed by 3-oxoacyl-[acyl-carrier-protein] synthase II: THTE_1349, THTE_2140, THTE_2403, THTE_2594, THTE_3527.
(2) Acetoacetyl-[acp] <=> (3R)-3-Hydroxybutanoyl-[acyl-carrier protein]. (3R)-3-Hydroxybutanoyl-[acyl-carrier protein] + NADP+ <=> Acetoacetyl-[acp] + NADPH + H+ (R04533, EC 1.1.1.100). Catalysed by 3-oxoacyl-[acyl-carrier protein] reductase: THTE_2229, THTE_2592, THTE_3530.
(3) (3R)-3-Hydroxybutanoyl-[acyl-carrier protein] <=> But-2-enoyl-[acyl-carrier protein]. (3R)-3-Hydroxybutanoyl-[acyl-carrier protein] <=> But-2-enoyl-[acyl-carrier protein] + H2O (R04428, EC 4.2.1.59). Catalysed by 3-hydroxyacyl-[acyl-carrier-protein] dehydratase: THTE_3247, THTE_3528, THTE_3531.
(4) But-2-enoyl-[acyl-carrier protein] <=> Butyryl-[acp]. Butyryl-[acp] + NAD+ <=> But-2-enoyl-[acyl-carrier protein] + NADH + H+ (R04429, EC 1.3.1.9). Catalysed by enoyl-[acyl-carrier protein] reductase I: THTE_1968. Alternatively: Butyryl-[acp] + NADP+ <=> But-2-enoyl-[acyl-carrier protein] + NADPH + H+ (R04430, EC 1.3.1.10). Catalysed by enoyl-[acyl-carrier protein] reductase I: THTE_1968.
(5) Butyryl-[acp] + Malonyl-[acyl-carrier protein] => 3-Oxohexanoyl-[acp]. Butyryl-[acp] + Malonyl-[acyl-carrier protein] <=> 3-Oxohexanoyl-[acp] + CO2 + Acyl-carrier protein (R04952, EC 2.3.1.179). Catalysed by 3-oxoacyl-[acyl-carrier-protein] synthase II: THTE_1349, THTE_2140, THTE_2403, THTE_2594, THTE_3527.
(6) 3-Oxohexanoyl-[acp] <=> (3R)-3-Hydroxyhexanoyl-[acyl-carrier protein]. (3R)-3-Hydroxyhexanoyl-[acyl-carrier protein] + NADP+ <=> 3-Oxohexanoyl-[acp] + NADPH + H+ (R04953, EC 1.1.1.100). Catalysed by 3-oxoacyl-[acyl-carrier protein] reductase: THTE_2229, THTE_2592, THTE_3530.
(7) (3R)-3-Hydroxyhexanoyl-[acyl-carrier protein] <=> trans-Hex-2-enoyl-[acp]. (3R)-3-Hydroxyhexanoyl-[acyl-carrier protein] <=> trans-Hex-2-enoyl-[acp] + H2O (R04954, EC 4.2.1.59). Catalysed by 3-hydroxyacyl-[acyl-carrier-protein] dehydratase: THTE_3247, THTE_3528, THTE_3531.
(8) trans-Hex-2-enoyl-[acp] <=> Hexanoyl-[acp]. Hexanoyl-[acp] + NAD+ <=> trans-Hex-2-enoyl-[acp] + NADH + H+ (R04955, EC 1.3.1.9). Catalysed by enoyl-[acyl-carrier protein] reductase I: THTE_1968. Alternatively: Hexanoyl-[acp] + NADP+ <=> trans-Hex-2-enoyl-[acp] + NADPH + H+ (R04956, EC 1.3.1.10). Catalysed by enoyl-[acyl-carrier protein] reductase I: THTE_1968.
(9) Hexanoyl-[acp] + Malonyl-[acyl-carrier protein] => 3-Oxooctanoyl-[acp]. Hexanoyl-[acp] + Malonyl-[acyl-carrier protein] <=> 3-Oxooctanoyl-[acp] + CO2 + Acyl-carrier protein (R04957, EC 2.3.1.179). Catalysed by 3-oxoacyl-[acyl-carrier-protein] synthase II: THTE_1349, THTE_2140, THTE_2403, THTE_2594, THTE_3527.
(10) 3-Oxooctanoyl-[acp] <=> (3R)-3-Hydroxyoctanoyl-[acyl-carrier protein]. (3R)-3-Hydroxyoctanoyl-[acyl-carrier protein] + NADP+ <=> 3-Oxooctanoyl-[acp] + NADPH + H+ (R04536, EC 1.1.1.100). Catalysed by 3-oxoacyl-[acyl-carrier protein] reductase: THTE_2229, THTE_2592, THTE_3530.
(11) (3R)-3-Hydroxyoctanoyl-[acyl-carrier protein] <=> trans-Oct-2-enoyl-[acp]. (3R)-3-Hydroxyoctanoyl-[acyl-carrier protein] <=> trans-Oct-2-enoyl-[acp] + H2O (R04537, EC 4.2.1.59). Catalysed by 3-hydroxyacyl-[acyl-carrier-protein] dehydratase: THTE_3247, THTE_3528, THTE_3531.
(12) trans-Oct-2-enoyl-[acp] <=> Octanoyl-[acp]. Octanoyl-[acp] + NAD+ <=> trans-Oct-2-enoyl-[acp] + NADH + H+ (R04958, EC 1.3.1.9). Catalysed by enoyl-[acyl-carrier protein] reductase I: THTE_1968. Alternatively: Octanoyl-[acp] + NADP+ <=> trans-Oct-2-enoyl-[acp] + NADPH + H+ (R04959, EC 1.3.1.10). Catalysed by enoyl-[acyl-carrier protein] reductase I: THTE_1968.
(13) Octanoyl-[acp] + Malonyl-[acyl-carrier protein] => 3-Oxodecanoyl-[acp]. Octanoyl-[acp] + Malonyl-[acyl-carrier protein] <=> 3-Oxodecanoyl-[acp] + CO2 + Acyl-carrier protein (R04960, EC 2.3.1.179). Catalysed by 3-oxoacyl-[acyl-carrier-protein] synthase II: THTE_1349, THTE_2140, THTE_2403, THTE_2594, THTE_3527.
(14) 3-Oxodecanoyl-[acp] <=> (3R)-3-Hydroxydecanoyl-[acyl-carrier protein]. (3R)-3-Hydroxydecanoyl-[acyl-carrier protein] + NADP+ <=> 3-Oxodecanoyl-[acp] + NADPH (R04534, EC 1.1.1.100). Catalysed by 3-oxoacyl-[acyl-carrier protein] reductase: THTE_2229, THTE_2592, THTE_3530.
(15) (3R)-3-Hydroxydecanoyl-[acyl-carrier protein] <=> trans-Dec-2-enoyl-[acp]. (3R)-3-Hydroxydecanoyl-[acyl-carrier protein] <=> trans-Dec-2-enoyl-[acp] + H2O (R04535, EC 4.2.1.59). Catalysed by 3-hydroxyacyl-[acyl-carrier-protein] dehydratase: THTE_3247, THTE_3528, THTE_3531.
(16) trans-Dec-2-enoyl-[acp] <=> Decanoyl-[acp]. Decanoyl-[acp] + NAD+ <=> trans-Dec-2-enoyl-[acp] + NADH + H+ (R04961, EC 1.3.1.9). Catalysed by enoyl-[acyl-carrier protein] reductase I: THTE_1968. Alternatively: Decanoyl-[acp] + NADP+ <=> trans-Dec-2-enoyl-[acp] + NADPH + H+ (R04962, EC 1.3.1.10). Catalysed by enoyl-[acyl-carrier protein] reductase I: THTE_1968.
(17) Decanoyl-[acp] + Malonyl-[acyl-carrier protein] => 3-Oxododecanoyl-[acp]. Decanoyl-[acp] + Malonyl-[acyl-carrier protein] <=> 3-Oxododecanoyl-[acp] + CO2 + Acyl-carrier protein (R04963, EC 2.3.1.179). Catalysed by 3-oxoacyl-[acyl-carrier-protein] synthase II: THTE_1349, THTE_2140, THTE_2403, THTE_2594, THTE_3527.
(18) 3-Oxododecanoyl-[acp] <=> (3R)-3-Hydroxydodecanoyl-[acyl-carrier protein]. (3R)-3-Hydroxydodecanoyl-[acyl-carrier protein] + NADP+ <=> 3-Oxododecanoyl-[acp] + NADPH + H+ (R04964, EC 1.1.1.100). Catalysed by 3-oxoacyl-[acyl-carrier protein] reductase: THTE_2229, THTE_2592, THTE_3530.
(19) (3R)-3-Hydroxydodecanoyl-[acyl-carrier protein] <=> trans-Dodec-2-enoyl-[acp]. (3R)-3-Hydroxydodecanoyl-[acyl-carrier protein] <=> trans-Dodec-2-enoyl-[acp] + H2O (R04965, EC 4.2.1.59). Catalysed by 3-hydroxyacyl-[acyl-carrier-protein] dehydratase: THTE_3247, THTE_3528, THTE_3531.
(20) trans-Dodec-2-enoyl-[acp] <=> Dodecanoyl-[acyl-carrier protein]. Dodecanoyl-[acyl-carrier protein] + NAD+ <=> trans-Dodec-2-enoyl-[acp] + NADH + H+ (R04724, EC 1.3.1.9). Catalysed by enoyl-[acyl-carrier protein] reductase I: THTE_1968. Alternatively: Dodecanoyl-[acyl-carrier protein] + NADP+ <=> trans-Dodec-2-enoyl-[acp] + NADPH + H+ (R04725, EC 1.3.1.10). Catalysed by enoyl-[acyl-carrier protein] reductase I: THTE_1968.
(21) Dodecanoyl-[acyl-carrier protein] + Malonyl-[acyl-carrier protein] => 3-Oxotetradecanoyl-[acp]. Dodecanoyl-[acyl-carrier protein] + Malonyl-[acyl-carrier protein] <=> 3-Oxotetradecanoyl-[acp] + CO2 + Acyl-carrier protein (R04726, EC 2.3.1.179). Catalysed by 3-oxoacyl-[acyl-carrier-protein] synthase II: THTE_1349, THTE_2140, THTE_2403, THTE_2594, THTE_3527.
(22) 3-Oxotetradecanoyl-[acp] <=> (3R)-3-Hydroxytetradecanoyl-[acyl-carrier protein]. (3R)-3-Hydroxytetradecanoyl-[acyl-carrier protein] + NADP+ <=> 3-Oxotetradecanoyl-[acp] + NADPH + H+ (R04566, EC 1.1.1.100). Catalysed by 3-oxoacyl-[acyl-carrier protein] reductase: THTE_2229, THTE_2592, THTE_3530.
(23) (3R)-3-Hydroxytetradecanoyl-[acyl-carrier protein] <=> trans-Tetradec-2-enoyl-[acp]. (3R)-3-Hydroxytetradecanoyl-[acyl-carrier protein] <=> trans-Tetradec-2-enoyl-[acp] + H2O (R04568, EC 4.2.1.59). Catalysed by 3-hydroxyacyl-[acyl-carrier-protein] dehydratase: THTE_3247, THTE_3528, THTE_3531.
(24) trans-Tetradec-2-enoyl-[acp] <=> Tetradecanoyl-[acp]. Tetradecanoyl-[acp] + NAD+ <=> trans-Tetradec-2-enoyl-[acp] + NADH + H+ (R04966, EC 1.3.1.9). Catalysed by enoyl-[acyl-carrier protein] reductase I: THTE_1968. Alternatively: Tetradecanoyl-[acp] + NADP+ <=> trans-Tetradec-2-enoyl-[acp] + NADPH + H+ (R04967, EC 1.3.1.10). Catalysed by enoyl-[acyl-carrier protein] reductase I: THTE_1968.
(25) Tetradecanoyl-[acp] + Malonyl-[acyl-carrier protein] => 3-Oxohexadecanoyl-[acp]. Tetradecanoyl-[acp] + Malonyl-[acyl-carrier protein] <=> 3-Oxohexadecanoyl-[acp] + CO2 + Acyl-carrier protein (R04968, EC 2.3.1.179). Catalysed by 3-oxoacyl-[acyl-carrier-protein] synthase II: THTE_1349, THTE_2140, THTE_2403, THTE_2594, THTE_3527.
(26) 3-Oxohexadecanoyl-[acp] <=> (3R)-3-Hydroxypalmitoyl-[acyl-carrier protein]. (3R)-3-Hydroxypalmitoyl-[acyl-carrier protein] + NADP+ <=> 3-Oxohexadecanoyl-[acp] + NADPH + H+ (R04543, EC 1.1.1.100). Catalysed by 3-oxoacyl-[acyl-carrier protein] reductase: THTE_2229, THTE_2592, THTE_3530.
(27) (3R)-3-Hydroxypalmitoyl-[acyl-carrier protein] <=> trans-Hexadec-2-enoyl-[acp]. (3R)-3-Hydroxypalmitoyl-[acyl-carrier protein] <=> trans-Hexadec-2-enoyl-[acp] + H2O (R04544, EC 4.2.1.59). Catalysed by 3-hydroxyacyl-[acyl-carrier-protein] dehydratase: THTE_3247, THTE_3528, THTE_3531.
(28) trans-Hexadec-2-enoyl-[acp] <=> Hexadecanoyl-[acp]. Hexadecanoyl-[acp] + NAD+ <=> trans-Hexadec-2-enoyl-[acp] + NADH + H+ (R04969, EC 1.3.1.9). Catalysed by enoyl-[acyl-carrier protein] reductase I: THTE_1968. Alternatively: Hexadecanoyl-[acp] + NADP+ <=> trans-Hexadec-2-enoyl-[acp] + NADPH + H+ (R04970, EC 1.3.1.10). Catalysed by enoyl-[acyl-carrier protein] reductase I: THTE_1968.

## Fatty acid biosynthesis, initiation (module M00082, complete in this genome)
(1) Acetyl-CoA <=> Malonyl-CoA. ATP + Acetyl-CoA + HCO3- <=> ADP + Orthophosphate + Malonyl-CoA (R00742, EC 6.4.1.2). Catalysed by acetyl-CoA carboxylase, biotin carboxylase subunit: THTE_1055; acetyl-CoA carboxylase carboxyl transferase subunit alpha: THTE_1836; acetyl-CoA carboxylase carboxyl transferase subunit beta: THTE_0088; acetyl-CoA carboxylase biotin carboxyl carrier protein: THTE_1054.
(2) Malonyl-CoA => Malonyl-[acyl-carrier protein]. Malonyl-CoA + Acyl-carrier protein <=> CoA + Malonyl-[acyl-carrier protein] (R01626, EC 2.3.1.39). Catalysed by [acyl-carrier-protein] S-malonyltransferase: THTE_2591.
(3) From the substrate of step 1: Acetyl-CoA => Acetyl-[acyl-carrier protein]. Reaction R01624. No gene is listed for this step.
(4) Acetyl-[acyl-carrier protein] + Malonyl-[acyl-carrier protein] => Acetoacetyl-[acp]. Reaction R04355 (THTE_1349, THTE_2140, THTE_2403, THTE_2594, THTE_3527), as in step 1 of module M00083.
- Alternative to steps 3-4: Acetyl-CoA + Malonyl-[acyl-carrier protein] => Acetoacetyl-[acp]. Acetyl-CoA + Malonyl-[acyl-carrier protein] <=> Acetoacetyl-[acp] + CoA + CO2 (R10707, EC 2.3.1.180). Catalysed by 3-oxoacyl-[acyl-carrier-protein] synthase III: THTE_1741.

## Further reactions
- Acyl-[acyl-carrier protein] + Malonyl-[acyl-carrier protein] => 3-Oxoacyl-[acyl-carrier protein]. Acyl-[acyl-carrier protein] + Malonyl-[acyl-carrier protein] <=> 3-Oxoacyl-[acyl-carrier protein] + CO2 + Acyl-carrier protein (R02768, EC 2.3.1.179). Catalysed by 3-oxoacyl-[acyl-carrier-protein] synthase II: THTE_1349, THTE_2140, THTE_2403, THTE_2594, THTE_3527.
- 3-Oxoacyl-[acyl-carrier protein] <=> (3R)-3-Hydroxyacyl-[acyl-carrier protein]. (3R)-3-Hydroxyacyl-[acyl-carrier protein] + NADP+ <=> 3-Oxoacyl-[acyl-carrier protein] + NADPH + H+ (R02767, EC 1.1.1.100). Catalysed by 3-oxoacyl-[acyl-carrier protein] reductase: THTE_2229, THTE_2592, THTE_3530.
- (3R)-3-Hydroxyacyl-[acyl-carrier protein] <=> trans-2,3-Dehydroacyl-[acyl-carrier protein]. (3R)-3-Hydroxyacyl-[acyl-carrier protein] <=> trans-2,3-Dehydroacyl-[acyl-carrier protein] + H2O (R10208, EC 4.2.1.59). Catalysed by 3-hydroxyacyl-[acyl-carrier-protein] dehydratase: THTE_3247, THTE_3528, THTE_3531.
- trans-2,3-Dehydroacyl-[acyl-carrier protein] <=> Acyl-[acyl-carrier protein]. Acyl-[acyl-carrier protein] + NAD+ <=> trans-2,3-Dehydroacyl-[acyl-carrier protein] + NADH + H+ (R01403, EC 1.3.1.9). Catalysed by enoyl-[acyl-carrier protein] reductase I: THTE_1968.
- trans-2,3-Dehydroacyl-[acyl-carrier protein] <=> Acyl-[acyl-carrier protein]. Acyl-[acyl-carrier protein] + NADP+ <=> trans-2,3-Dehydroacyl-[acyl-carrier protein] + NADPH + H+ (R01404, EC 1.3.1.10). Catalysed by enoyl-[acyl-carrier protein] reductase I: THTE_1968.
- Hexadecanoyl-[acp] + Malonyl-[acyl-carrier protein] => 3-Oxostearoyl-[acp]. Hexadecanoyl-[acp] + Malonyl-[acyl-carrier protein] <=> 3-Oxostearoyl-[acp] + Acyl-carrier protein + CO2 (R07762, EC 2.3.1.179). Catalysed by 3-oxoacyl-[acyl-carrier-protein] synthase II: THTE_1349, THTE_2140, THTE_2403, THTE_2594, THTE_3527.
- 3-Oxostearoyl-[acp] <=> (3R)-3-Hydroxyoctadecanoyl-[acyl-carrier protein]. 3-Oxostearoyl-[acp] + NADPH + H+ <=> (3R)-3-Hydroxyoctadecanoyl-[acyl-carrier protein] + NADP+ (R07763, EC 1.1.1.100). Catalysed by 3-oxoacyl-[acyl-carrier protein] reductase: THTE_2229, THTE_2592, THTE_3530.
- (3R)-3-Hydroxyoctadecanoyl-[acyl-carrier protein] <=> (2E)-Octadecenoyl-[acp]. (3R)-3-Hydroxyoctadecanoyl-[acyl-carrier protein] <=> (2E)-Octadecenoyl-[acp] + H2O (R07764, EC 2.3.1.-, 4.2.1.-). Catalysed by 3-hydroxyacyl-[acyl-carrier-protein] dehydratase: THTE_3247, THTE_3528, THTE_3531.
- (2E)-Octadecenoyl-[acp] <=> Octadecanoyl-[acyl-carrier protein]. (2E)-Octadecenoyl-[acp] + NADH + H+ <=> Octadecanoyl-[acyl-carrier protein] + NAD+ (R07765, EC 1.3.1.9). Catalysed by enoyl-[acyl-carrier protein] reductase I: THTE_1968.

## Other genes on the map
- THTE_2593: Acyl carrier protein [K02078]
- THTE_3529: Acyl carrier protein [K02078]

## Compounds on the reference map, across all species
Acetyl-CoA; Malonyl-CoA; Palmitoyl-CoA; Acyl-[acyl-carrier protein]; Acyl-carrier protein; Hexadecanoic acid; Malonate; Long-chain fatty acid; 3-Oxoacyl-[acyl-carrier protein]; trans-2,3-Dehydroacyl-[acyl-carrier protein]; (9Z)-Octadecenoic acid; Oleoyl-[acyl-carrier protein]; Malonyl-[acyl-carrier protein]; (3R)-3-Hydroxyacyl-[acyl-carrier protein]; Octadecanoic acid; Decanoic acid; Dodecanoic acid; Long-chain acyl-CoA; Acetyl-[acyl-carrier protein]; Octadecanoyl-[acyl-carrier protein]; cis-Dec-3-enoyl-[acp]; But-2-enoyl-[acyl-carrier protein]; (3R)-3-Hydroxybutanoyl-[acyl-carrier protein]; (3R)-3-Hydroxydecanoyl-[acyl-carrier protein]; (3R)-3-Hydroxyoctanoyl-[acyl-carrier protein]; (3R)-3-Hydroxypalmitoyl-[acyl-carrier protein]; (3R)-3-Hydroxytetradecanoyl-[acyl-carrier protein]; Dodecanoyl-[acyl-carrier protein]; Acetoacetyl-[acp]; Butyryl-[acp]; 3-Oxohexanoyl-[acp]; (3R)-3-Hydroxyhexanoyl-[acyl-carrier protein]; trans-Hex-2-enoyl-[acp]; Hexanoyl-[acp]; 3-Oxooctanoyl-[acp]; trans-Oct-2-enoyl-[acp]; Octanoyl-[acp]; 3-Oxodecanoyl-[acp]; trans-Dec-2-enoyl-[acp]; Decanoyl-[acp]; 3-Oxododecanoyl-[acp]; (3R)-3-Hydroxydodecanoyl-[acyl-carrier protein]; trans-Dodec-2-enoyl-[acp]; 3-Oxotetradecanoyl-[acp]; trans-Tetradec-2-enoyl-[acp]; Tetradecanoyl-[acp]; 3-Oxohexadecanoyl-[acp]; trans-Hexadec-2-enoyl-[acp]; Hexadecanoyl-[acp]; Octanoic acid; Tetradecanoic acid; (9Z)-Hexadecenoic acid; 3-Oxostearoyl-[acp]; (3R)-3-Hydroxyoctadecanoyl-[acyl-carrier protein]; (2E)-Octadecenoyl-[acp]; Hexadecenoyl-[acyl-carrier protein]; Long-chain acyl-[acyl-carrier protein]; n-7 Unsaturated acyl-[acyl-carrier protein]

## Modules complete in this genome
- Fatty acid biosynthesis, initiation (M00082)
- Fatty acid biosynthesis, elongation (M00083)

## Related pathways
- Citrate cycle (TCA cycle); Fatty acid degradation; Mycolic acid biosynthesis; beta-Alanine metabolism; Glycerolipid metabolism; Glycerophospholipid metabolism; Pyruvate metabolism; Lipoic acid metabolism
